Clusters of the STRING functional association network
Organism: Vigna angularis

mRNA 3-UTR binding, and Positive regulation of mRNA processing: A0A0L9T5H6, A0A0L9TSF5, A0A0L9TVT3, A0A0L9UP86, A0A0L9VCY6
Mixed, incl. Response to symbiotic fungus, and Kiwellin-like: A0A0L9T4M6, A0A0L9T6H2, A0A0L9T8B3, A0A0L9TIK6, A0A0L9TM10, A0A0L9TMZ4, A0A0L9TND7, A0A0L9TQ80, A0A0L9TV67, A0A0L9TYS2, A0A0L9TZM2, A0A0L9U2B6, A0A0L9U3Z3, A0A0L9U6G2, A0A0L9U7G4, A0A0L9U962, A0A0L9UAQ2, A0A0L9UFX1, A0A0L9UGG6, A0A0L9UH23, A0A0L9UL01, A0A0L9UMK3, A0A0L9UMT0, A0A0L9URE2, A0A0L9USM6, A0A0L9UVC9, A0A0L9UWG3, A0A0L9V0L3, A0A0L9V1N6, A0A0L9V1Q1, A0A0L9V247, A0A0L9VAF7, A0A0L9VCJ1, A0A0L9VCJ3, A0A0L9VES5, A0A0L9VKB2, A0A0L9VP86, A0A0L9VQ41, A0A0L9VQS5
Mixed, incl. Response to symbiotic fungus, and Kiwellin-like: A0A0L9T4M6, A0A0L9T6H2, A0A0L9T8B3, A0A0L9TIK6, A0A0L9TM10, A0A0L9TMZ4, A0A0L9TND7, A0A0L9TQ80, A0A0L9TV67, A0A0L9U2B6, A0A0L9U3Z3, A0A0L9U6G2, A0A0L9U7G4, A0A0L9UFX1, A0A0L9UH23, A0A0L9UL01, A0A0L9UMK3, A0A0L9UMT0, A0A0L9USM6, A0A0L9V0L3, A0A0L9V1N6, A0A0L9V1Q1, A0A0L9V247, A0A0L9VAF7, A0A0L9VP86, A0A0L9VQ41, A0A0L9VQS5
Mixed, incl. Kiwellin-like, and LysM domain receptor kinase CERK1/LYK3-like: A0A0L9T6H2, A0A0L9TM10, A0A0L9TMZ4, A0A0L9TND7, A0A0L9TQ80, A0A0L9U2B6, A0A0L9U3Z3, A0A0L9U6G2, A0A0L9UH23, A0A0L9UL01, A0A0L9USM6, A0A0L9V1N6, A0A0L9V1Q1, A0A0L9V247, A0A0L9VP86, A0A0L9VQS5
Mixed, incl. Kiwellin-like, and Exo70 exocyst complex subunit: A0A0L9TM10, A0A0L9TQ80, A0A0L9U3Z3, A0A0L9UH23, A0A0L9UL01, A0A0L9V1N6, A0A0L9V1Q1, A0A0L9V247, A0A0L9VP86, A0A0L9VQS5
Mixed, incl. Exo70 exocyst complex subunit, and ABC transporters in lipid homeostasis: A0A0L9TM10, A0A0L9TQ80, A0A0L9UL01, A0A0L9V1Q1, A0A0L9VP86
Response to symbiotic fungus, and Non-specific lipid-transfer protein-like: A0A0L9T4M6, A0A0L9TV67, A0A0L9UFX1, A0A0L9UMK3, A0A0L9V0L3, A0A0L9VAF7, A0A0L9VQ41
Mixed, incl. 3-dehydroquinate synthase, and Regulation of defense response to oomycetes: A0A0L9TYS2, A0A0L9TZM2, A0A0L9U962, A0A0L9URE2, A0A0L9UVC9, A0A0L9UWG3
Mostly uncharacterized, incl. Protein of unknown function DUF3511, and Zinc finger protein JAGGED/STAMENLESS 1-like: A0A0L9T5G1, A0A0L9T7S9, A0A0L9TPK1, A0A0L9TTA5, A0A0L9TZ23, A0A0L9U0B2, A0A0L9U5C2, A0A0L9U5R8, A0A0L9U965, A0A0L9UEA2, A0A0L9UPR2, A0A0L9UTN1, A0A0L9UV13, A0A0L9V2E1, A0A0L9V5Z0, A0A0L9V697, A0A0L9V732, A0A0L9VDR5, A0A0L9VKS8
Mixed, incl. Protein of unknown function DUF3511, and Non-specific lipid-transfer protein-like: A0A0L9T5G1, A0A0L9T7S9, A0A0L9U0B2, A0A0L9U5R8, A0A0L9U965, A0A0L9V5Z0, A0A0L9V697, A0A0L9VKS8
Mixed, incl. E3 ubiquitin-protein ligase SINA-like, plant, and AAA domain: A0A0L9TTA5, A0A0L9TZ23, A0A0L9UTN1, A0A0L9UV13, A0A0L9V2E1, A0A0L9V732, A0A0L9VDR5
Alginate lyase, and Lipase, GDXG, putative serine active site: A0A0L9TN85, A0A0L9TP43, A0A0L9UF15, A0A0L9UF20, A0A0L9UFM3
Mostly uncharacterized, incl. Non-specific lipid-transfer protein-like, and Ribosomal protein L18: A0A0L9T547, A0A0L9T7Q1, A0A0L9TDS9, A0A0L9TFB0, A0A0L9TFB2, A0A0L9TG62, A0A0L9TJ14, A0A0L9TK63, A0A0L9TKK4, A0A0L9TKV8, A0A0L9TLN2, A0A0L9TLP7, A0A0L9TN21, A0A0L9TPQ8, A0A0L9TXF8, A0A0L9TZ19, A0A0L9TZP2, A0A0L9TZZ0, A0A0L9U098, A0A0L9U0M8, A0A0L9U1A8, A0A0L9U4H4, A0A0L9U5Z0, A0A0L9U773, A0A0L9U883, A0A0L9UB51, A0A0L9UF06, A0A0L9UIV8, A0A0L9UME0, A0A0L9UQ43, A0A0L9UQC8, A0A0L9UVQ9, A0A0L9UY02, A0A0L9UYM2, A0A0L9V1G9, A0A0L9V7F8, A0A0L9VD54, A0A0L9VDG2, A0A0L9VF77, A0A0L9VFQ3, MLO-12, A0A0L9VIM3, A0A0L9VIT9, A0A0L9VKM1, A0A0L9VN60, A0A0L9VP90, A0A0L9VQ08, A0A0L9VS05, A0A0L9VTB0, A0A0L9VUC7
Mostly uncharacterized, incl. Non-specific lipid-transfer protein-like, and Ribosomal protein L18: A0A0L9T547, A0A0L9T7Q1, A0A0L9TDS9, A0A0L9TFB2, A0A0L9TG62, A0A0L9TJ14, A0A0L9TK63, A0A0L9TKK4, A0A0L9TKV8, A0A0L9TLN2, A0A0L9TLP7, A0A0L9TN21, A0A0L9TXF8, A0A0L9TZ19, A0A0L9TZP2, A0A0L9TZZ0, A0A0L9U098, A0A0L9U0M8, A0A0L9U1A8, A0A0L9U4H4, A0A0L9U5Z0, A0A0L9U883, A0A0L9UB51, A0A0L9UF06, A0A0L9UIV8, A0A0L9UME0, A0A0L9UQ43, A0A0L9UQC8, A0A0L9UVQ9, A0A0L9UY02, A0A0L9V1G9, A0A0L9V7F8, A0A0L9VDG2, A0A0L9VF77, A0A0L9VFQ3, MLO-12, A0A0L9VIM3, A0A0L9VIT9, A0A0L9VKM1, A0A0L9VN60, A0A0L9VP90, A0A0L9VQ08, A0A0L9VS05, A0A0L9VTB0, A0A0L9VUC7
Mostly uncharacterized, incl. Non-specific lipid-transfer protein-like, and Ribosomal protein L18: A0A0L9T547, A0A0L9T7Q1, A0A0L9TDS9, A0A0L9TFB2, A0A0L9TG62, A0A0L9TK63, A0A0L9TKK4, A0A0L9TKV8, A0A0L9TN21, A0A0L9TXF8, A0A0L9TZP2, A0A0L9TZZ0, A0A0L9U0M8, A0A0L9U4H4, A0A0L9UF06, A0A0L9UIV8, A0A0L9UME0, A0A0L9UQC8, A0A0L9UVQ9, A0A0L9V1G9, A0A0L9V7F8, A0A0L9VDG2, A0A0L9VF77, A0A0L9VFQ3, MLO-12, A0A0L9VIT9, A0A0L9VN60, A0A0L9VP90, A0A0L9VQ08, A0A0L9VTB0, A0A0L9VUC7
Mostly uncharacterized, incl. Non-specific lipid-transfer protein-like, and Ribosomal protein L18: A0A0L9T7Q1, A0A0L9TDS9, A0A0L9TFB2, A0A0L9TG62, A0A0L9TKK4, A0A0L9TKV8, A0A0L9TXF8, A0A0L9U4H4, A0A0L9UF06, A0A0L9UIV8, A0A0L9UME0, A0A0L9UQC8, A0A0L9UVQ9, A0A0L9V1G9, A0A0L9V7F8, A0A0L9VFQ3, MLO-12, A0A0L9VIT9, A0A0L9VN60, A0A0L9VP90, A0A0L9VQ08, A0A0L9VTB0, A0A0L9VUC7
Mixed, incl. Non-specific lipid-transfer protein-like, and Ribosomal protein L18: A0A0L9T7Q1, A0A0L9TDS9, A0A0L9TFB2, A0A0L9TG62, A0A0L9TKV8, A0A0L9TXF8, A0A0L9U4H4, A0A0L9UF06, A0A0L9UME0, A0A0L9UQC8, A0A0L9UVQ9, A0A0L9V1G9, A0A0L9V7F8, A0A0L9VFQ3, MLO-12, A0A0L9VN60, A0A0L9VP90, A0A0L9VUC7
Mixed, incl. Ribosomal protein L18, and Brain development: A0A0L9T7Q1, A0A0L9TFB2, A0A0L9TG62, A0A0L9TXF8, A0A0L9UF06, A0A0L9UME0, A0A0L9V1G9, A0A0L9V7F8, A0A0L9VP90, A0A0L9VUC7
Mixed, incl. Brain development, and DVL family: A0A0L9TFB2, A0A0L9TXF8, A0A0L9V1G9, A0A0L9V7F8, A0A0L9VP90
Mixed, incl. Response to herbivore, and Myb/SANT-like DNA-binding domain: A0A0L9TKK4, A0A0L9UIV8, A0A0L9VIT9, A0A0L9VQ08, A0A0L9VTB0
Mixed, incl. Late embryogenesis abundant protein, and G-protein beta/gamma-subunit complex binding: A0A0L9TK63, A0A0L9TN21, A0A0L9TZZ0, A0A0L9U0M8, A0A0L9VDG2, A0A0L9VF77
Mostly uncharacterized, incl. Lipid droplet, and Uncharacterized protein Os04g0629400-like: A0A0L9TJ14, A0A0L9TLN2, A0A0L9TLP7, A0A0L9TZ19, A0A0L9U098, A0A0L9U1A8, A0A0L9U5Z0, A0A0L9U883, A0A0L9UB51, A0A0L9UQ43, A0A0L9UY02, A0A0L9VIM3, A0A0L9VKM1, A0A0L9VS05
Mixed, incl. FBD, and Protein PHYTOCHROME KINASE SUBSTRATE: A0A0L9TJ14, A0A0L9TLP7, A0A0L9U098, A0A0L9U1A8, A0A0L9U883, A0A0L9VKM1
Mixed, incl. Lipid droplet, and Domain of unknown function DUF668: A0A0L9TLN2, A0A0L9TZ19, A0A0L9U5Z0, A0A0L9UQ43, A0A0L9UY02, A0A0L9VIM3
Mixed, incl. pH reduction, and Jacalin-like lectin domain: A0A0L9TFB0, A0A0L9TPQ8, A0A0L9U773, A0A0L9UYM2, A0A0L9VD54
Mostly uncharacterized, incl. Cell wall/vacuolar inhibitor of fructosidase, and Chloroplast enhancing stress tolerance protein: A0A0L9T3N4, A0A0L9T7Q2, A0A0L9T8B7, A0A0L9TCL3, A0A0L9THI4, A0A0L9TIJ2, A0A0L9TNB4, A0A0L9TQ98, A0A0L9TSB9, A0A0L9TVC0, A0A0L9U3G1, A0A0L9U3N9, A0A0L9U3V4, A0A0L9U5G1, A0A0L9U8R2, A0A0L9UA88, A0A0L9UIF7, A0A0L9UVV9, A0A0L9V387, A0A0L9V5L8, A0A0L9V844, A0A0L9V987, A0A0L9VEL9, A0A0L9VQY5
Mixed, incl. Cold shock domain, and PTBP1-like, RNA recognition motif 2: A0A0L9T4X7, A0A0L9T8A7, A0A0L9TNK9, A0A0L9TP54, A0A0L9TT24, A0A0L9TX81, A0A0L9TZ49, A0A0L9U239, A0A0L9U2A8, A0A0L9U2D4, A0A0L9U2G0, A0A0L9U8X9, A0A0L9UAT6, A0A0L9UC79, A0A0L9UDT7, A0A0L9UGD6, A0A0L9UHU1, A0A0L9UIE3, A0A0L9UXA0, A0A0L9V675, A0A0L9V7Z3, A0A0L9V8Q5, A0A0L9VC53, A0A0L9VFK1, A0A0L9VKE1, A0A0L9VNZ5, A0A0L9VUX7
Mixed, incl. Cell wall/vacuolar inhibitor of fructosidase, and Chloroplast enhancing stress tolerance protein: A0A0L9T3N4, A0A0L9T8B7, A0A0L9TCL3, A0A0L9THI4, A0A0L9TIJ2, A0A0L9TNB4, A0A0L9TQ98, A0A0L9TSB9, A0A0L9TVC0, A0A0L9U3G1, A0A0L9U3N9, A0A0L9U3V4, A0A0L9U8R2, A0A0L9V5L8, A0A0L9V844, A0A0L9V987, A0A0L9VQY5
Mixed, incl. Cell wall/vacuolar inhibitor of fructosidase, and Chloroplast enhancing stress tolerance protein: A0A0L9T3N4, A0A0L9TNB4, A0A0L9TQ98, A0A0L9TVC0, A0A0L9U3N9
Late embryogenesis abundant protein, and Phytocyanin: A0A0L9T8B7, A0A0L9U3G1, A0A0L9U8R2, A0A0L9V5L8, A0A0L9V844
Mixed, incl. Leucine-rich repeat 2, and Cystatin: A0A0L9T7Q2, A0A0L9U5G1, A0A0L9UIF7, A0A0L9UVV9, A0A0L9V387, A0A0L9VEL9
Mixed, incl. Rhodopsin-like GPCR transmembrane domain, and CAAX-protein geranylgeranyltransferase complex: A0A0L9U1V8, A0A0L9UP95, A0A0L9UTD6, A0A0L9UTU3, A0A0L9UXH8, A0A0L9VCB0
Mixed, incl. Cold shock domain, and PTBP1-like, RNA recognition motif 2: A0A0L9TNK9, A0A0L9TP54, A0A0L9TT24, A0A0L9TZ49, A0A0L9U2A8, A0A0L9U2D4, A0A0L9U2G0, A0A0L9U8X9, A0A0L9UC79, A0A0L9UDT7, A0A0L9UGD6, A0A0L9UHU1, A0A0L9UIE3, A0A0L9UXA0, A0A0L9V675, A0A0L9V7Z3, A0A0L9V8Q5, A0A0L9VC53, A0A0L9VFK1, A0A0L9VKE1, A0A0L9VNZ5, A0A0L9VUX7
PGG domain, and Phloem protein 2: A0A0L9T5C3, A0A0L9UBA3, A0A0L9VEZ7, A0A0L9VF05, A0A0L9VFT1, A0A0L9VG78
Mixed, incl. Pollen allergen Ole e 1 family, and Zinc finger, RING-H2-type: A0A0L9TFN4, A0A0L9TWT5, A0A0L9U1C3, A0A0L9U2J3, A0A0L9U9J8, A0A0L9UAQ6, A0A0L9UG37, A0A0L9UH82, A0A0L9UK64, A0A0L9UN13, A0A0L9URF8, A0A0L9USK3, A0A0L9V2X8, A0A0L9V3K8, A0A0L9V8Z2, A0A0L9VCN2, A0A0L9VFB1, A0A0L9VFJ5, A0A0L9VH08
Mixed, incl. Pollen allergen Ole e 1 family, and Zinc finger, RING-H2-type: A0A0L9TFN4, A0A0L9TWT5, A0A0L9U1C3, A0A0L9U2J3, A0A0L9UAQ6, A0A0L9UG37, A0A0L9UH82, A0A0L9UK64, A0A0L9V3K8, A0A0L9V8Z2, A0A0L9VFB1, A0A0L9VFJ5
Mixed, incl. PTBP1-like, RNA recognition motif 2, and Cold shock domain: A0A0L9TNK9, A0A0L9TP54, A0A0L9TZ49, A0A0L9U2A8, A0A0L9U2D4, A0A0L9UC79, A0A0L9UDT7, A0A0L9UGD6, A0A0L9UIE3, A0A0L9UXA0, A0A0L9VC53, A0A0L9VFK1, A0A0L9VKE1, A0A0L9VNZ5, A0A0L9VUX7
Zinc finger, RING-H2-type, and Protodermal factor 1: A0A0L9U1C3, A0A0L9U2J3, A0A0L9UG37, A0A0L9UH82, A0A0L9V8Z2
Mixed, incl. Pectinesterase, Tyr active site, and Root hair elongation: A0A0L9TFN4, A0A0L9TWT5, A0A0L9UAQ6, A0A0L9UK64, A0A0L9V3K8
Mixed, incl. Disordered region downstream of MFMR, and Pepsin-like domain, plant: A0A0L9U9J8, A0A0L9UN13, A0A0L9URF8, A0A0L9USK3, A0A0L9VCN2, A0A0L9VH08
